Pathway: Amino sugar and nucleotide sugar metabolism - Moraxella nasibovis
KEGG pathway mnj00520
Organism: Moraxella nasibovis (Prokaryotes > Bacteria > other Gammaproteobacteria > Moraxella)
Genes are placed on KEGG's reference pathway by orthology. The organism may not use every step.
Class: Metabolism > Glycan biosynthesis and metabolism

UDP-MurNAc biosynthesis, Fru-6P => UDP-MurNAc (module M00995, complete in this genome):
1) D-Fructose 6-phosphate => D-Glucosamine 6-phosphate. L-Glutamine + D-Fructose 6-phosphate <=> L-Glutamate + D-Glucosamine 6-phosphate (R00768, EC 2.6.1.16). Catalysed by glutamine---fructose-6-phosphate transaminase (isomerizing): glmS (LU290_00585).
2) D-Glucosamine 6-phosphate <=> alpha-D-Glucosamine 1-phosphate. alpha-D-Glucosamine 1-phosphate <=> D-Glucosamine 6-phosphate (R02060, EC 5.4.2.10). Catalysed by phosphoglucosamine mutase: glmM (LU290_06950).
3) alpha-D-Glucosamine 1-phosphate => N-Acetyl-alpha-D-glucosamine 1-phosphate. Acetyl-CoA + alpha-D-Glucosamine 1-phosphate <=> CoA + N-Acetyl-alpha-D-glucosamine 1-phosphate (R05332, EC 2.3.1.157). Catalysed by bifunctional UDP-N-acetylglucosamine pyrophosphorylase / glucosamine-1-phosphate N-acetyltransferase: glmU (LU290_00880).
4) N-Acetyl-alpha-D-glucosamine 1-phosphate => UDP-N-acetyl-alpha-D-glucosamine. UTP + N-Acetyl-alpha-D-glucosamine 1-phosphate <=> Diphosphate + UDP-N-acetyl-alpha-D-glucosamine (R00416, EC 2.7.7.23). Catalysed by bifunctional UDP-N-acetylglucosamine pyrophosphorylase / glucosamine-1-phosphate N-acetyltransferase: glmU.
5) UDP-N-acetyl-alpha-D-glucosamine => UDP-N-acetyl-3-(1-carboxyvinyl)-D-glucosamine. Phosphoenolpyruvate + UDP-N-acetyl-alpha-D-glucosamine <=> UDP-N-acetyl-3-(1-carboxyvinyl)-D-glucosamine + Orthophosphate (R00660, EC 2.5.1.7). Catalysed by UDP-N-acetylglucosamine 1-carboxyvinyltransferase: murA (LU290_09485).
6) UDP-N-acetyl-3-(1-carboxyvinyl)-D-glucosamine => UDP-N-acetylmuramate. UDP-N-acetylmuramate + NAD+ <=> UDP-N-acetyl-3-(1-carboxyvinyl)-D-glucosamine + NADH + H+ (R03191, EC 1.3.1.98). Catalysed by UDP-N-acetylmuramate dehydrogenase: murB (LU290_02820). Alternatively: UDP-N-acetylmuramate + NADP+ <=> UDP-N-acetyl-3-(1-carboxyvinyl)-D-glucosamine + NADPH + H+ (R03192, EC 1.3.1.98). Catalysed by UDP-N-acetylmuramate dehydrogenase: murB.

UDP-MurNAc biosynthesis, anhMurNAc => UDP-MurNAc (module M00996, complete in this genome):
1) 1,6-Anhydro-N-acetyl-beta-muramate => N-Acetylmuramic acid 6-phosphate. ATP + 1,6-Anhydro-N-acetyl-beta-muramate + H2O <=> ADP + N-Acetylmuramic acid 6-phosphate (R12755, EC 2.7.1.170). Catalysed by anhydro-N-acetylmuramic acid kinase: LU290_00125.
2) N-Acetylmuramic acid 6-phosphate => N-Acetylmuramate. N-Acetylmuramic acid 6-phosphate + H2O <=> N-Acetylmuramate + Orthophosphate (R11785, EC 3.1.3.105). Catalysed by N-acetyl-D-muramate 6-phosphate phosphatase: LU290_10090.
3) N-Acetylmuramate => N-Acetylmuramic acid alpha-1-phosphate. N-Acetylmuramate + ATP <=> N-Acetylmuramic acid alpha-1-phosphate + ADP (R11024, EC 2.7.1.221). Catalysed by N-acetylmuramate 1-kinase: LU290_06545.
4) N-Acetylmuramic acid alpha-1-phosphate => UDP-N-acetylmuramate. N-Acetylmuramic acid alpha-1-phosphate + UTP <=> UDP-N-acetylmuramate + Diphosphate (R11025, EC 2.7.7.99). Catalysed by N-acetyl-alpha-D-muramate 1-phosphate uridylyltransferase: LU290_06540.

UDP-Galf biosynthesis, UDP-Glc => UDP-Galf (module M01004, complete in this genome):
1) UDP-glucose <=> UDP-alpha-D-galactose (R00291, EC 5.1.3.2). Catalysed by UDP-glucose 4-epimerase: galE (LU290_00410).
2) UDP-alpha-D-galactose <=> UDP-alpha-D-galactofuranose (R00505, EC 5.4.99.9). Catalysed by UDP-galactopyranose mutase: glf (LU290_00385).

Further reactions:
- D-Glucose 1-phosphate <=> UDP-glucose. UTP + D-Glucose 1-phosphate <=> Diphosphate + UDP-glucose (R00289, EC 2.7.7.9). Catalysed by UTP--glucose-1-phosphate uridylyltransferase: LU290_00395.
- UDP-glucose => UDP-glucuronate. UDP-glucose + H2O + 2 NAD+ <=> UDP-glucuronate + 2 NADH + 2 H+ (R00286, EC 1.1.1.22). Catalysed by UDPglucose 6-dehydrogenase: LU290_00405.
- D-Mannose 6-phosphate <=> D-Mannose 1-phosphate (R01818, EC 5.4.2.8). Catalysed by phosphomannomutase: LU290_10165.
- N-Acetyl-D-glucosamine => N-Acetyl-alpha-D-glucosamine 1-phosphate. N-Acetyl-D-glucosamine + ATP <=> N-Acetyl-alpha-D-glucosamine 1-phosphate + ADP (R08968, EC 2.7.1.162, 2.7.1.-). Catalysed by N-acetylmuramate 1-kinase: LU290_06545.
- Chitobiose => N-Acetyl-D-glucosamine. Chitobiose + H2O <=> 2 N-Acetyl-D-glucosamine (R00022, EC 3.2.1.52). Catalysed by beta-N-acetylhexosaminidase: nagZ (LU290_08485).
- alpha-D-Glucose 6-phosphate <=> beta-D-Fructose 6-phosphate (R02740, EC 5.3.1.9). Catalysed by glucose-6-phosphate isomerase: pgi (LU290_00400).
- alpha-D-Glucose 6-phosphate <=> D-Fructose 6-phosphate (R13199, EC 5.3.1.9). Catalysed by glucose-6-phosphate isomerase: pgi.
- D-Glucose 1-phosphate => dTDP-glucose. dTTP + D-Glucose 1-phosphate <=> Diphosphate + dTDP-glucose (R02328, EC 2.7.7.24). Catalysed by glucose-1-phosphate thymidylyltransferase: rfbA (LU290_04770).
- UDP-L-arabinose <=> UDP-L-arabinofuranose (R09009, EC 5.4.99.9). Catalysed by UDP-galactopyranose mutase: glf.

Modules complete in this genome:
- UDP-GlcNAc biosynthesis, prokaryotes, Fru-6P => UDP-GlcNAc (M00909)
- UDP-MurNAc biosynthesis, Fru-6P => UDP-MurNAc (M00995)
- UDP-MurNAc biosynthesis, anhMurNAc => UDP-MurNAc (M00996)
- UDP-Galf biosynthesis, UDP-Glc => UDP-Galf (M01004)
